One subsystem of EMBL GEMs Faecalicatena contorta 2789STDY5834876, a genome-scale metabolic model of Faecalicatena contorta 2789STDY5834876: 6 reactions and 1 gene.
The model file names no subsystems; reactions are grouped by the subsystem or pathway that their identifiers have in BiGG, VMH, KEGG or MetaCyc, so a group may be only a fragment of its pathway.

1. 3 4 dihydroxyphenylacetate 2 3 dioxygenase, EC 1.13.11.15
   O2 + 3-4-Dihydroxyphenylacetate -> H+ + 2-Hydroxy-5-carboxymethylmuconate-Semialdehyde  (cytosol)

2. 4 carboxy 2 hydroxymuconate 6 semialdehyde dehydrogenase, EC 1.2.1.60
   H2O + Nicotinamide adenine dinucleotide + 2-Hydroxy-5-carboxymethylmuconate-Semialdehyde -> 2 H+ + Nicotinamide adenine dinucleotide - reduced + 5-Carboxymethyl-2-hydroxymuconate  (cytosol)
   Genes: WP_055153334.1

3. 5 carboxymethyl 2 hydroxymuconate delta isomerase, EC 5.3.3.10
   5-Carboxymethyl-2-hydroxymuconate -> 5-Carboxy-2-oxohept-3-enedioate  (cytosol)

4. 5 carboxy 2 oxohept 3 enedioate decarboxylation
   H+ + 5-Carboxy-2-oxohept-3-enedioate -> CO2 + 2-Hydroxyhepta-2-4-dienedioate  (cytosol)

5. 2hh24dd hydratase
   H2O + 2-Hydroxyhepta-2-4-dienedioate -> 4-Hydroxy-2-ketopimelate  (cytosol)

6. 4h2kpi Lyase, EC 4.1.2.52
   4-Hydroxy-2-ketopimelate -> Pyruvate + Succinic semialdehyde  (cytosol)

Subsystem: 4 hydroxyphenylacetate catabolism